MapMan bin: Cell wall organisation > hemicellulose > xylan > biosynthesis > xylosyltransferase activities > xylosyltransferase (IRX10)
Species: Physcomitrium patens
Database: MapMan bin assignment (PLAZA 5.0)
Identifier: 21.2.2.1.3.2
Parent bin: Cell wall organisation > hemicellulose > xylan > biosynthesis > xylosyltransferase activities

Genes assigned to this bin (1):
- LOC112279081 (putative glucuronosyltransferase 47 A)
